Lanosterol biosynthesis in Exophiala xenobiotica

Class: Terpene metabolism. Proteins placed by automatic annotation (unreviewed entries).

Sub-pathway: lanosterol from farnesyl diphosphate
Step 2 of 3: squalene monooxygenase (EC 1.14.14.17). Genes: PV05_06025 (A0A0D2FBN8)
  squalene + reduced [NADPH--hemoprotein reductase] + O2 = (S)-2,3-epoxysqualene + oxidized [NADPH--hemoprotein reductase] + H2O + H(+) [RHEA:25282]
